Oryzalide A biosynthesis

Organism: Pistacia vera
Source: Plant Reactome R-PVE-9610720; GO: diterpene phytoalexin biosynthetic process (GO:0051502)

Inferred computationally, by protein orthology, from the curated rice pathway; names of forms and residue numbers follow that pathway's proteins.

Part of: Secondary metabolism

Steps:

(1) ent-isokaurene biosynthesis
Reaction: ent-copalyl diphosphate => diphosphate + ent-isokaurene
Takes place in: plastid stroma
Catalyst: Homologues of ent-isokaurene synthase, ent-isokaurene synthase activity
Where:
  ent-copalyl diphosphate = 5beta,9alpha,10alpha-labda-8(20),13-dien-15-yl diphosphate
  Homologues of ent-isokaurene synthase = any of LOC116142016, LOC116142017

Participating genes (2): LOC116142016, LOC116142017